A KEGG organism pathway
Organism: Rugositalea oryzae (Prokaryotes > Bacteria > Alphaproteobacteria > Rugositalea)
Genes are placed on KEGG's reference pathway by orthology. The organism may not use every step.

## Reactions
* 1-Acyl-sn-glycerol 3-phosphate => Phosphatidate. Phosphatidate + CoA <=> 1-Acyl-sn-glycerol 3-phosphate + Acyl-CoA (R02241, EC 2.3.1.51). Catalysed by 1-acyl-sn-glycerol-3-phosphate acyltransferase: RHPLAN_12080.
* Glycerol => sn-Glycerol 3-phosphate. ATP + Glycerol <=> ADP + sn-Glycerol 3-phosphate (R00847, EC 2.7.1.30). Catalysed by glycerol kinase: RHPLAN_61600.
* Acyl phosphate + sn-Glycerol 3-phosphate => 1-Acyl-sn-glycerol 3-phosphate. Acyl phosphate + sn-Glycerol 3-phosphate <=> 1-Acyl-sn-glycerol 3-phosphate + Orthophosphate (R12241, EC 2.3.1.275). Catalysed by acyl phosphate:glycerol-3-phosphate acyltransferase: RHPLAN_40070.
* 1,2-Diacyl-sn-glycerol => Phosphatidate. ATP + 1,2-Diacyl-sn-glycerol <=> ADP + Phosphatidate (R02240, EC 2.7.1.107). Catalysed by diacylglycerol kinase (ATP): RHPLAN_31700.
* 1,2-Diacyl-sn-glycerol => 1,2-Diacyl-3-alpha-D-glucosyl-sn-glycerol. UDP-glucose + 1,2-Diacyl-sn-glycerol <=> UDP + 1,2-Diacyl-3-alpha-D-glucosyl-sn-glycerol (R10850, EC 2.4.1.337). Catalysed by 1,2-diacylglycerol 3-alpha-glucosyltransferase/glucuronosyltransferase: RHPLAN_12970.
* D-Glyceraldehyde <=> D-Glycerate. D-Glyceraldehyde + NAD+ + H2O <=> D-Glycerate + NADH + H+ (R01752, EC 1.2.1.3). Catalysed by aldehyde dehydrogenase (NAD+): RHPLAN_33890.
* D-Glycerate => 2-Phospho-D-glycerate. D-Glycerate + ATP <=> 2-Phospho-D-glycerate + ADP (R08572, EC 2.7.1.165). Catalysed by glycerate 2-kinase: RHPLAN_17610.
* Acyl-[acyl-carrier protein] => Acyl phosphate. Acyl-[acyl-carrier protein] + Orthophosphate <=> Acyl phosphate + Acyl-carrier protein (R12240, EC 2.3.1.274). Catalysed by phosphate acyltransferase: RHPLAN_37630.

The pathway described above: Glycerolipid metabolism - Rugositalea oryzae
KEGG pathway rhz00561
Class: Metabolism > Lipid metabolism
